Protein modification > protein folding
Setaria viridis, MapMan bin assignment (PLAZA 5.0)

Identifier: 18.13
Parent bin: Protein modification
Child terms with annotated genes: Protein modification > protein folding > protein folding catalyst (Cyclophilin) (22); Protein modification > protein folding > protein folding catalyst (FKBP) (22); Protein modification > protein folding > nascent polypeptide chaperone (TF) (1); Protein modification > protein folding > peptidyl-prolyl isomerase (Parvulin) (4)

Protein modification > protein folding > protein folding catalyst (Cyclophilin) (22):
LOC140221274, LOC117836627, LOC117842318, LOC117861380, LOC117853960, LOC117851745, LOC117861323, LOC117839024, LOC117853755, LOC117848252, LOC117854224, LOC117852610, LOC117853751, LOC117841733, LOC117861333, LOC117859596, LOC117864894, LOC117845766, LOC117845133, LOC117854590, LOC117835527, LOC117844672

Protein modification > protein folding > protein folding catalyst (FKBP) (22):
LOC117833527, LOC117837501, LOC117839008, LOC117839766, LOC117842759, LOC117843565, LOC117844733, LOC117845588, LOC117846215, LOC117846531, LOC117849018, LOC117849429, LOC117853276, LOC117858779, LOC117859118, LOC117862075, LOC117862220, LOC117862563, LOC117862687, LOC117862690, LOC117863902, LOC117865058

Protein modification > protein folding > nascent polypeptide chaperone (TF) (1):
LOC117852295

Protein modification > protein folding > peptidyl-prolyl isomerase (Parvulin) (4):
- LOC117843508 (rhodanese-like/PpiC domain-containing protein 12, chloroplastic)
- LOC117846631 (uncharacterized LOC117846631)
- LOC117848535 (peptidyl-prolyl cis-trans isomerase Pin1)
- LOC117865086 (peptidyl-prolyl cis-trans isomerase Pin1)
